Citrate cycle (TCA cycle) - Streptomyces spectabilis
KEGG pathway sspb00020
Organism: Streptomyces spectabilis (Prokaryotes > Bacteria > Actinomycetota > Streptomyces)
Genes are placed on KEGG's reference pathway by orthology. The organism may not use every step.
Class: Metabolism > Carbohydrate metabolism

Citrate cycle (TCA cycle, Krebs cycle) (module M00009, complete in this genome)
Step 1: Acetyl-CoA + Oxaloacetate <=> Citrate. Citrate + CoA <=> Acetyl-CoA + H2O + Oxaloacetate (R00351, EC 2.3.3.1). Catalysed by citrate synthase: CP982_16335, CP982_19510, CP982_30875, CP982_30880.
Step 2: Citrate <=> Isocitrate. Citrate <=> cis-Aconitate + H2O (R01325, EC 4.2.1.3). Catalysed by aconitate hydratase A / 2-methylisocitrate dehydratase: acnA (CP982_31495). Then: Isocitrate <=> cis-Aconitate + H2O (R01900, EC 4.2.1.3). Catalysed by aconitate hydratase A / 2-methylisocitrate dehydratase: acnA. Alternatively: Citrate <=> Isocitrate (R01324, EC 4.2.1.3). Catalysed by aconitate hydratase A / 2-methylisocitrate dehydratase: acnA.
Step 3: Isocitrate => 2-Oxoglutarate. Isocitrate + NADP+ <=> Oxalosuccinate + NADPH + H+ (R01899, EC 1.1.1.42). Catalysed by isocitrate dehydrogenase: CP982_09230. Then: Oxalosuccinate <=> 2-Oxoglutarate + CO2 (R00268, EC 1.1.1.42). Catalysed by isocitrate dehydrogenase: CP982_09230. Alternatively: Isocitrate + NADP+ <=> 2-Oxoglutarate + CO2 + NADPH + H+ (R00267, EC 1.1.1.42). Catalysed by isocitrate dehydrogenase: CP982_09230.
Step 4: 2-Oxoglutarate + Enzyme N6-(lipoyl)lysine => [Dihydrolipoyllysine-residue succinyltransferase] S-succinyldihydrolipoyllysine. 2-Oxoglutarate + Thiamin diphosphate <=> 3-Carboxy-1-hydroxypropyl-ThPP + CO2 (R00621, EC 1.2.4.2). Catalysed by multifunctional 2-oxoglutarate metabolism enzyme: CP982_28025. Then: 3-Carboxy-1-hydroxypropyl-ThPP + Enzyme N6-(lipoyl)lysine <=> [Dihydrolipoyllysine-residue succinyltransferase] S-succinyldihydrolipoyllysine + Thiamin diphosphate (R03316, EC 1.2.4.2). Catalysed by multifunctional 2-oxoglutarate metabolism enzyme: CP982_28025. Alternatively: 2-Oxoglutarate + Enzyme N6-(lipoyl)lysine <=> [Dihydrolipoyllysine-residue succinyltransferase] S-succinyldihydrolipoyllysine + CO2 (R01700, EC 1.2.4.2). Catalysed by multifunctional 2-oxoglutarate metabolism enzyme: CP982_28025.
Step 5: [Dihydrolipoyllysine-residue succinyltransferase] S-succinyldihydrolipoyllysine <=> Succinyl-CoA + Enzyme N6-(dihydrolipoyl)lysine. Succinyl-CoA + Enzyme N6-(dihydrolipoyl)lysine <=> CoA + [Dihydrolipoyllysine-residue succinyltransferase] S-succinyldihydrolipoyllysine (R02570, EC 2.3.1.61). Catalysed by multifunctional 2-oxoglutarate metabolism enzyme: CP982_28025.
Step 6: Enzyme N6-(dihydrolipoyl)lysine <=> Enzyme N6-(lipoyl)lysine. Enzyme N6-(dihydrolipoyl)lysine + NAD+ <=> Enzyme N6-(lipoyl)lysine + NADH + H+ (R07618, EC 1.8.1.4). Catalysed by dihydrolipoyl dehydrogenase: lpdA (CP982_06360), lpdA (CP982_12730).
  Alternative to steps 4-5: 2-Oxoglutarate <=> Succinyl-CoA. 2 Reduced ferredoxin + Succinyl-CoA + CO2 + 2 H+ <=> 2 Oxidized ferredoxin + 2-Oxoglutarate + CoA (R01197, EC 1.2.7.11, 1.2.7.3). Catalysed by 2-oxoglutarate/2-oxoacid ferredoxin oxidoreductase subunit alpha: CP982_24940; 2-oxoglutarate/2-oxoacid ferredoxin oxidoreductase subunit beta: CP982_24935.
Step 7: Succinyl-CoA <=> Succinate. ATP + Succinate + CoA <=> ADP + Orthophosphate + Succinyl-CoA (R00405, EC 6.2.1.5). Catalysed by succinyl-CoA synthetase alpha subunit: sucD (CP982_25720), sucD (CP982_33605); succinyl-CoA synthetase beta subunit: CP982_25715, CP982_33600.
Step 8: Succinate <=> Fumarate. Quinone + Succinate <=> Hydroquinone + Fumarate (R02164, EC 1.3.5.1). Catalysed by succinate dehydrogenase flavoprotein subunit: CP982_26160, CP982_27105, CP982_35710; succinate dehydrogenase iron-sulfur subunit: CP982_26155, CP982_27100, CP982_35715; succinate dehydrogenase cytochrome b subunit: sdhC (CP982_26170), CP982_35705; succinate dehydrogenase membrane anchor subunit: CP982_26165.
Step 9: Fumarate <=> (S)-Malate. (S)-Malate <=> Fumarate + H2O (R01082, EC 4.2.1.2). Catalysed by fumarate hydratase, class I: CP982_26955; fumarate hydratase, class II: CP982_26945.
Step 10: (S)-Malate <=> Oxaloacetate. (S)-Malate + NAD+ <=> Oxaloacetate + NADH + H+ (R00342, EC 1.1.1.37). Catalysed by malate dehydrogenase: CP982_25800.

Pyruvate oxidation, pyruvate => acetyl-CoA (module M00307, complete in this genome)
Step 1: Pyruvate + Thiamin diphosphate => 2-(alpha-Hydroxyethyl)thiamine diphosphate. Pyruvate + Thiamin diphosphate <=> 2-(alpha-Hydroxyethyl)thiamine diphosphate + CO2 (R00014, EC 1.2.4.1). Catalysed by pyruvate dehydrogenase E1 component: aceE (CP982_12745), aceE (CP982_13945).
Step 2: 2-(alpha-Hydroxyethyl)thiamine diphosphate + Enzyme N6-(lipoyl)lysine <=> [Dihydrolipoyllysine-residue acetyltransferase] S-acetyldihydrolipoyllysine + Thiamin diphosphate (R03270, EC 1.2.4.1). Catalysed by pyruvate dehydrogenase E1 component: aceE.
Step 3: [Dihydrolipoyllysine-residue acetyltransferase] S-acetyldihydrolipoyllysine <=> Acetyl-CoA + Enzyme N6-(dihydrolipoyl)lysine. Acetyl-CoA + Enzyme N6-(dihydrolipoyl)lysine <=> CoA + [Dihydrolipoyllysine-residue acetyltransferase] S-acetyldihydrolipoyllysine (R02569, EC 2.3.1.12). Catalysed by pyruvate dehydrogenase E2 component (dihydrolipoyllysine-residue acetyltransferase): sucB (CP982_12735).
  Alternative to steps 1-3: Pyruvate => Acetyl-CoA. Pyruvate + CoA + NAD+ <=> Acetyl-CoA + CO2 + NADH + H+ (R00209, EC 1.2.1.104). Catalysed by pyruvate dehydrogenase E1 component: aceE; dihydrolipoyl dehydrogenase: lpdA; pyruvate dehydrogenase E2 component (dihydrolipoyllysine-residue acetyltransferase): sucB. Alternatively: 2 Reduced ferredoxin + Acetyl-CoA + CO2 + 2 H+ <=> 2 Oxidized ferredoxin + Pyruvate + CoA (R01196, EC 1.2.7.11). Catalysed by 2-oxoglutarate/2-oxoacid ferredoxin oxidoreductase subunit alpha: CP982_24940; 2-oxoglutarate/2-oxoacid ferredoxin oxidoreductase subunit beta: CP982_24935.
Step 4: Enzyme N6-(dihydrolipoyl)lysine <=> Enzyme N6-(lipoyl)lysine. Reaction R07618 (lpdA), as in step 6 of module M00009.

Further reactions
  Oxaloacetate => Phosphoenolpyruvate. GTP + Oxaloacetate <=> GDP + Phosphoenolpyruvate + CO2 (R00431, EC 4.1.1.32). Catalysed by phosphoenolpyruvate carboxykinase (GTP): CP982_26660.
  Oxaloacetate => Phosphoenolpyruvate. ITP + Oxaloacetate <=> IDP + Phosphoenolpyruvate + CO2 (R00726, EC 4.1.1.32). Catalysed by phosphoenolpyruvate carboxykinase (GTP): CP982_26660.

Modules complete in this genome
  Citrate cycle, first carbon oxidation, oxaloacetate => 2-oxoglutarate (M00010)
  Citrate cycle, second carbon oxidation, 2-oxoglutarate => oxaloacetate (M00011)
  Gluconeogenesis, oxaloacetate => fructose-6P (M00003)
  Citrate cycle (TCA cycle, Krebs cycle) (M00009)
  Pyruvate oxidation, pyruvate => acetyl-CoA (M00307)
